A KEGG organism pathway
Organism: Candidatus Fukatsuia symbiotica (Prokaryotes > Bacteria > Enterobacteria > Fukatsuia)
The steps and any description are KEGG's general ones. This genome's genes are matched to them by orthology.

[Reaction sequence 1 (genes listed for only part of it)]
1) D-Fructose 6-phosphate <=> D-Mannose 6-phosphate. D-Mannose 6-phosphate <=> D-Fructose 6-phosphate (R00772, EC 5.3.1.8). Catalysed by mannose-6-phosphate isomerase: CCS41_07655.
2) D-Mannose 6-phosphate <=> D-Mannose 1-phosphate (R01818, EC 5.4.2.8). Catalysed by phosphomannomutase: CCS41_00990.
3) D-Mannose 1-phosphate => GDP-mannose. Reaction R00885. No gene is listed for this step.

[Further reactions]
* D-Fructose 6-phosphate => D-Fructose 1,6-bisphosphate. ATP + D-Fructose 6-phosphate <=> ADP + D-Fructose 1,6-bisphosphate (R00756, EC 2.7.1.11). Catalysed by 6-phosphofructokinase 1: pfkA (CCS41_11985).
* D-Fructose 1,6-bisphosphate <=> D-Glyceraldehyde 3-phosphate. D-Fructose 1,6-bisphosphate <=> Glycerone phosphate + D-Glyceraldehyde 3-phosphate (R01068, EC 4.1.2.13). Catalysed by fructose-bisphosphate aldolase, class II: CCS41_07935.
* D-Glyceraldehyde 3-phosphate <=> Glycerone phosphate (R01015, EC 5.3.1.1). Catalysed by triosephosphate isomerase (TIM): CCS41_11995.
* D-Fructose 1-phosphate <=> Glycerone phosphate + D-Glyceraldehyde (R02568, EC 4.1.2.13). Catalysed by fructose-bisphosphate aldolase, class II: CCS41_07935.
* D-Mannose => D-Mannose 6-phosphate. Protein N(pi)-phospho-L-histidine + D-Mannose <=> Protein histidine + D-Mannose 6-phosphate (R02630, EC 2.7.1.191). Catalysed by mannose PTS system EIIAB component: CCS41_07445; mannose PTS system EIIC component: CCS41_07440; mannose PTS system EIID component: CCS41_07435.

Name of this pathway: Fructose and mannose metabolism - Candidatus Fukatsuia symbiotica
KEGG pathway fsm00051
Class: Metabolism > Carbohydrate metabolism
